Organism: Vanilla planifolia
Source: MapMan bin assignment (PLAZA 5.0)

Genes assigned to this bin (2):
- HPP92_000422
- HPP92_000355

MapMan bin: Cell cycle organisation > DNA replication > initiation > GINS DNA replication fork maintenance complex > component PSF3
Identifier: 13.2.2.5.3
Parent bin: Cell cycle organisation > DNA replication > initiation > GINS DNA replication fork maintenance complex
